L-threonine degradation via propanoate pathway in Shigella sonnei Ss046

Class: Amino-acid degradation. Proteins placed by automatic annotation (unreviewed entries).

Sub-pathway: propanoate from L-threonine
Step 1 of 4: threonine ammonia-lyase (EC 4.3.1.19); L-serine ammonia-lyase (EC 4.3.1.17). Genes: tdcB (SSON_3274, Q3YXB2)
  L-threonine = 2-oxobutanoate + NH4(+) [RHEA:22108]
  L-serine = pyruvate + NH4(+) [RHEA:19169]
Step 4 of 4: propionate kinase (EC 2.7.2.15). Genes: tdcD (SSON_3272, Q3YXB4)
  propanoate + ATP = propanoyl phosphate + ADP [RHEA:23148]
